Organism: Marinobacter psychrophilus. Proteins placed by automatic annotation (unreviewed entries).

Sub-pathway: (S)-3-hydroxy-3-methylglutaryl-CoA from (R)-mevalonate
Step 1 of 1: hydroxymethylglutaryl-CoA reductase (EC 1.1.1.88). Genes: ABA45_09100 (A0A0H4I452)
  (R)-mevalonate + 2 NAD(+) + CoA = (3S)-3-hydroxy-3-methylglutaryl-CoA + 2 NADH + 2 H(+) [RHEA:14833]

Pathway: (R)-mevalonate degradation (metabolic intermediate metabolism) in Marinobacter psychrophilus.
